MapMan bin: Protein modification > phosphorylation > CAMK protein kinase superfamily > protein kinase (GRIK)
Species: Oryza alta
Database: MapMan bin assignment (PLAZA 5.0)
Identifier: 18.4.5.9
Parent bin: Protein modification > phosphorylation > CAMK protein kinase superfamily

Genes assigned to this bin (4):
GWHGAZTO016100, GWHGAZTO026295, GWHGAZTO067887, GWHGAZTO076235
